Galactose metabolism in Nocardia coubleae

Class: Carbohydrate metabolism. Proteins placed by automatic annotation (unreviewed entries).

Member: UDP-glucose 4-epimerase (EC 5.1.3.2). Genes: galE (HGA10_20085, A0A846W9V1)
  UDP-alpha-D-glucose = UDP-alpha-D-galactose [RHEA:22168]
